MapMan bin: Protein biosynthesis > ribosome biogenesis > small ribosomal subunit (SSU) > SSU processome > pre-40S ribosomal subunit nuclear assembly > UtpC module
Species: Lotus japonicus
Database: MapMan bin assignment (MapMan store resource 543)
Identifier: 17.1.3.2.1.4
Parent bin: Protein biosynthesis > ribosome biogenesis > small ribosomal subunit (SSU) > SSU processome > pre-40S ribosomal subunit nuclear assembly
Child terms with annotated genes: Protein biosynthesis > ribosome biogenesis > small ribosomal subunit (SSU) > SSU processome > pre-40S ribosomal subunit nuclear assembly > UtpC module > assembly factor (UTP22) (2); Protein biosynthesis > ribosome biogenesis > small ribosomal subunit (SSU) > SSU processome > pre-40S ribosomal subunit nuclear assembly > UtpC module > assembly factor (RRP7) (1)

Protein biosynthesis > ribosome biogenesis > small ribosomal subunit (SSU) > SSU processome > pre-40S ribosomal subunit nuclear assembly > UtpC module > assembly factor (UTP22) (2):
- lotjagi1g1v0329000
- lotjagi1g1v0417000_lc

Protein biosynthesis > ribosome biogenesis > small ribosomal subunit (SSU) > SSU processome > pre-40S ribosomal subunit nuclear assembly > UtpC module > assembly factor (RRP7) (1):
lotjagi6g1v0200200
